Dimethylallyl diphosphate biosynthesis in Mesobacillus foraminis

Class: Isoprenoid biosynthesis. Proteins placed by automatic annotation (unreviewed entries).

Sub-pathway: dimethylallyl diphosphate from (2E)-4-hydroxy-3-methylbutenyl diphosphate
Step 1 of 1: 4-hydroxy-3-methylbut-2-enyl diphosphate reductase (EC 1.17.7.4). Genes: ispH (EV146_107393, A0A4R2BFP3)
  isopentenyl diphosphate + 2 oxidized [2Fe-2S]-[ferredoxin] + H2O = (2E)-4-hydroxy-3-methylbut-2-enyl diphosphate + 2 reduced [2Fe-2S]-[ferredoxin] + 2 H(+) [RHEA:24488]
  dimethylallyl diphosphate + 2 oxidized [2Fe-2S]-[ferredoxin] + H2O = (2E)-4-hydroxy-3-methylbut-2-enyl diphosphate + 2 reduced [2Fe-2S]-[ferredoxin] + 2 H(+) [RHEA:24825]
